Vitamin B6 metabolism - Ruminiclostridium cellulolyticum
KEGG pathway cce00750
Organism: Ruminiclostridium cellulolyticum (Prokaryotes > Bacteria > Clostridia > Ruminiclostridium)
The steps and any description are KEGG's general ones. This genome's genes are matched to them by orthology.
Class: Metabolism > Metabolism of cofactors and vitamins

Reactions
* D-Ribose 5-phosphate + D-Glyceraldehyde 3-phosphate + L-Glutamine => Pyridoxal phosphate. D-Ribose 5-phosphate + D-Glyceraldehyde 3-phosphate + L-Glutamine <=> Pyridoxal phosphate + L-Glutamate + 3 H2O + Orthophosphate (R10089, EC 4.3.3.6). Catalysed by pyridoxal 5'-phosphate synthase pdxS subunit: Ccel_1858; pyridoxal 5'-phosphate synthase pdxT subunit: Ccel_1859.
* O-Phospho-4-hydroxy-L-threonine => 4-Hydroxy-L-threonine. O-Phospho-4-hydroxy-L-threonine + H2O <=> 4-Hydroxy-L-threonine + Orthophosphate (R05086, EC 4.2.3.1). Catalysed by threonine synthase: Ccel_1450.

Modules complete in this genome
* Pyridoxal phosphate biosynthesis, R5P + glyceraldehyde-3P + glutamine => pyridoxal-P (M00916)
